EMBL GEMs Afipia broomeae ATCC 49717: Transport, extracellular
Organism: Afipia broomeae ATCC 49717
24 reactions and 14 genes.
The model file names no subsystems; reactions are grouped by the subsystem or pathway that their identifiers have in BiGG, VMH, KEGG or MetaCyc, so a group may be only a fragment of its pathway.

reaction | equation | compartment | EC | gene rule | PMID
ACALDt: Acetaldehyde reversible transport | Acetaldehyde [extracellular space] <=> Acetaldehyde [cytosol] | several | - | none (spontaneous) | -
AKGt2r: 2 oxoglutarate reversible transport via symport | 2-Oxoglutarate [extracellular space] + H+ [extracellular space] <=> 2-Oxoglutarate [cytosol] + H+ [cytosol] | several | - | WP_006019739.1 | -
ASPt2_2: Aspartate transport via proton symport (2 H) | L-Aspartate [extracellular space] + 2 H+ [extracellular space] => L-Aspartate [cytosol] + 2 H+ [cytosol] | several | - | WP_006020225.1 | -
BZt: Benzoate transport (diffusion) | Benzoate [extracellular space] <=> Benzoate [cytosol] | several | - | none (spontaneous) | -
CO2t: CO2 transporter via diffusion | CO2 [extracellular space] <=> CO2 [cytosol] | several | - | none (spontaneous) | -
D_LACt2: D lactate transport via proton symport | H+ [extracellular space] + D-Lactate [extracellular space] <=> H+ [cytosol] + D-Lactate [cytosol] | several | - | WP_006022242.1 | -
DRIBabc: Deoxyribose transport via ABC system | ATP [cytosol] + H2O [cytosol] + Deoxyribose [extracellular space] => ADP [cytosol] + H+ [cytosol] + Phosphate [cytosol] + Deoxyribose [cytosol] | several | - | - | -
FUMt2_2: Fumarate transport via proton symport (2 H) | Fumarate [extracellular space] + 2 H+ [extracellular space] => Fumarate [cytosol] + 2 H+ [cytosol] | several | - | WP_006020225.1 | -
GLYCLTt2r: Glycolate transport via proton symport, reversible | Glycolate [extracellular space] + H+ [extracellular space] <=> Glycolate [cytosol] + H+ [cytosol] | several | - | WP_006022242.1 | -
H2Ot: H2O transport via diffusion | H2O [extracellular space] <=> H2O [cytosol] | several | - | WP_006022149.1 (can also be spontaneous) | -
H2St | Hydrogen sulfide [extracellular space] <=> Hydrogen sulfide [cytosol] | several | - | none (spontaneous) | -
Kt2r: Potassium reversible transport  via proton symport | H+ [extracellular space] + Potassium [extracellular space] => H+ [cytosol] + Potassium [cytosol] | several | - | WP_006018988.1 or WP_006019073.1 | -
L_LACt2r: L lactate reversible transport via proton symport | H+ [extracellular space] + L-Lactate [extracellular space] <=> H+ [cytosol] + L-Lactate [cytosol] | several | - | WP_006022242.1 or WP_006023375.1 | -
MALt2_2: Malate transport via proton symport (2 H) | 2 H+ [extracellular space] + L-Malate [extracellular space] => 2 H+ [cytosol] + L-Malate [cytosol] | several | - | WP_006020225.1 | -
NAt3_1: Sodium proton antiporter  HNA is 11 | Sodium [cytosol] + H+ [extracellular space] => H+ [cytosol] + Sodium [extracellular space] | several | - | WP_006022112.1 or WP_006022381.1 or WP_006022468.1 | -
NH4t: Ammonia reversible transport | Ammonium [extracellular space] <=> Ammonium [cytosol] | several | - | WP_006023283.1 (can also be spontaneous) | -
O2t: O2 transport  diffusion | O2 [extracellular space] <=> O2 [cytosol] | several | - | none (spontaneous) | -
PIt2r: Phosphate reversible transport via symport | H+ [extracellular space] + Phosphate [extracellular space] <=> H+ [cytosol] + Phosphate [cytosol] | several | - | WP_006019565.1 or WP_006020234.1 | -
PROt2r: L proline reversible transport via proton symport | H+ [extracellular space] + L-Proline [extracellular space] <=> H+ [cytosol] + L-Proline [cytosol] | several | - | WP_006022879.1 | -
PTRCORNt7: Putrescine/ornithine antiporter | Ornithine [cytosol] + Putrescine [extracellular space] <=> Putrescine [cytosol] + Ornithine [extracellular space] | several | - | - | -
PYRt2: Pyruvate transport in via proton symport | H+ [extracellular space] + Pyruvate [extracellular space] <=> H+ [cytosol] + Pyruvate [cytosol] | several | - | WP_006023375.1 | -
SUCCt2_2: Succinate transport via proton symport (2 H) | 2 H+ [extracellular space] + Succinate [extracellular space] => 2 H+ [cytosol] + Succinate [cytosol] | several | - | WP_006020225.1 | -
SUCCt2r: Succinate transport via proton symport | H+ [extracellular space] + Succinate [extracellular space] <=> H+ [cytosol] + Succinate [cytosol] | several | - | - | -
XANt: Xanthine reversible transport | Xanthine [extracellular space] <=> Xanthine [cytosol] | several | - | - | -